L-arginine biosynthesis in Leucobacter insecticola

Class: Amino-acid biosynthesis. Proteins placed by automatic annotation (unreviewed entries).

Sub-pathway: N(2)-acetyl-L-ornithine from L-glutamate
Step 3 of 4: N-acetyl-gamma-glutamyl-phosphate reductase (EC 1.2.1.38). Genes: argC (G7067_11405, A0A6G8FKJ3)
  N-acetyl-L-glutamate 5-semialdehyde + phosphate + NADP(+) = N-acetyl-L-glutamyl 5-phosphate + NADPH + H(+) [RHEA:21588]

Sub-pathway: carbamoyl phosphate from bicarbonate
Step 1 of 1: carbamoyl-phosphate synthase (glutamine-hydrolyzing) (EC 6.3.5.5). Genes: carA (G7067_09600, A0A6G8FLW9)
  hydrogencarbonate + L-glutamine + 2 ATP + H2O = carbamoyl phosphate + L-glutamate + 2 ADP + phosphate + 2 H(+) [RHEA:18633]
  L-glutamine + H2O = L-glutamate + NH4(+) [RHEA:15889]

Sub-pathway: L-arginine from L-ornithine and carbamoyl phosphate
Step 3 of 3: argininosuccinate lyase (EC 4.3.2.1). Genes: argH (G7067_05305, A0A6G8FHZ3)
  2-(N(omega)-L-arginino)succinate = fumarate + L-arginine [RHEA:24020]
